Organism: Paenibacillus selenitireducens. Proteins placed by automatic annotation (unreviewed entries).

Sub-pathway: 2-amino-4-hydroxy-6-hydroxymethyl-7,8-dihydropteridine diphosphate from 7,8-dihydroneopterin triphosphate
Step 3 of 4: dihydroneopterin aldolase (EC 4.1.2.25). Genes: BVG16_29860 (A0A1T2WZW4)
  7,8-dihydroneopterin = 6-hydroxymethyl-7,8-dihydropterin + glycolaldehyde [RHEA:10540]
Step 4 of 4: 2-amino-4-hydroxy-6-hydroxymethyldihydropteridine diphosphokinase (EC 2.7.6.3). Genes: BVG16_29855 (A0A1T2WZV7)
  6-hydroxymethyl-7,8-dihydropterin + ATP = (7,8-dihydropterin-6-yl)methyl diphosphate + AMP + H(+) [RHEA:11412]

Sub-pathway: 7,8-dihydrofolate from 2-amino-4-hydroxy-6-hydroxymethyl-7,8-dihydropteridine diphosphate and 4-aminobenzoate
Step 1 of 2: dihydropteroate synthase (EC 2.5.1.15). Genes: BVG16_29865 (A0A1T2WZV1)
  (7,8-dihydropterin-6-yl)methyl diphosphate + 4-aminobenzoate = 7,8-dihydropteroate + diphosphate [RHEA:19949]

Sub-pathway: 5,6,7,8-tetrahydrofolate from 7,8-dihydrofolate
Step 1 of 1: dihydrofolate reductase (EC 1.5.1.3). Genes: BVG16_23025 (A0A1T2X490)
  (6S)-5,6,7,8-tetrahydrofolate + NADP(+) = 7,8-dihydrofolate + NADPH + H(+) [RHEA:15009]

Pathway: tetrahydrofolate biosynthesis (cofactor biosynthesis) in Paenibacillus selenitireducens.
